Organism: Dichotomicrobium thermohalophilum. Proteins placed by automatic annotation (unreviewed entries).

Other members. Genes: glgB (BXY53_1033, A0A397Q3K9)

Pathway: glycogen biosynthesis (glycan biosynthesis) in Dichotomicrobium thermohalophilum.
